MapMan bin: RNA biosynthesis > RNA polymerase II-dependent transcription > transcription elongation > regulatory protein (MINIYO)
Species: Manihot esculenta
Database: MapMan bin assignment (MapMan store resource 540)
Identifier: 15.3.5.5
Parent bin: RNA biosynthesis > RNA polymerase II-dependent transcription > transcription elongation

Genes assigned to this bin (2):
- manes.11g100800
- manes.11g100700
